Pyrroloquinoline quinone biosynthesis in Prauserella isguenensis

Class: Cofactor biosynthesis. Proteins placed by automatic annotation (unreviewed entries).

Member: pyrroloquinoline-quinone synthase (EC 1.3.3.11). Genes: pqqC (FHS23_004648, A0A839S899)
  6-(2-amino-2-carboxyethyl)-7,8-dioxo-1,2,3,4,7,8-hexahydroquinoline-2,4-dicarboxylate + 3 O2 = pyrroloquinoline quinone + 2 H2O2 + 2 H2O + H(+) [RHEA:10692]
Member: PqqA peptide cyclase (EC 1.21.98.4). Genes: pqqE (FHS23_004646, A0A839S880)
  [PQQ precursor protein] + S-adenosyl-L-methionine = E-Y cross-linked-[PQQ precursor protein] + 5'-deoxyadenosine + L-methionine + H(+) [RHEA:56836]
Other members. Genes: pqqB (FHS23_004649, A0A839S6U5), FHS23_004647 (A0A839S8K0)
